Organism: Oropetium thomaeum
Source: MapMan bin assignment (PLAZA 5.0)

Methylsterol monooxygenase component SMO1 (3):
Ot_Chr1_g22019, Ot_Chr4_g21315, Ot_Chr9_g02463

3-beta hydroxysteroid dehydrogenase component CSD (3):
Ot_Chr4_g19785, Ot_Chr4_g19784, Ot_Chr2_g06691

Sterone ketoreductase component SKR (4):
Ot_Chr1_g19971 Ot_Chr1_gn30649 Ot_Chr1_gn31730 Ot_Chr7_g09544

Scaffold protein component ERG28 (1):
Ot_Chr10_g26001

MapMan bin: Lipid metabolism > phytosterol biosynthesis > phytosterol C4-demethylation complex
Identifier: 5.5.2
Parent bin: Lipid metabolism > phytosterol biosynthesis
Child terms with annotated genes: Lipid metabolism > phytosterol biosynthesis > phytosterol C4-demethylation complex > methylsterol monooxygenase component SMO1 (3); Lipid metabolism > phytosterol biosynthesis > phytosterol C4-demethylation complex > 3-beta hydroxysteroid dehydrogenase component CSD (3); Lipid metabolism > phytosterol biosynthesis > phytosterol C4-demethylation complex > sterone ketoreductase component SKR (4); Lipid metabolism > phytosterol biosynthesis > phytosterol C4-demethylation complex > scaffold protein component ERG28 (1)
